Pathway: Brassinosteroid biosynthesis - Macadamia integrifolia (macadamia nut)
KEGG pathway ming00905
Organism: Macadamia integrifolia (macadamia nut) (Eukaryotes > Plants > Eudicots > Protea family)
The steps and any description are KEGG's general ones. This genome's genes are matched to them by orthology.
Class: Metabolism > Metabolism of terpenoids and polyketides

Brassinosteroids are a group of plant steroid hormones that regulate growth and development. More than fifty naturally occurring brassinosteroids have been identified in a wide range of plant species. The most abundant and widely occurring brassinosteroids are C28 steroids, and among them brassinolide (BL) is the most biologically active. Plants have multiple pathways for biosynthesis of BL, which are derived from the steroid biosynthetic pathway. Two pathways from campestanol to castasterone (CS), C6 oxidation and the late-C6 oxidation pathways, operate in many plants. Another branching pathway, the early-C22 oxidation pathway, was demonstrated using a brassinosteroid-deficient mutant of Arabidopsis thaliana. Recently, a new shortcut pathway from campesterol to 6-deoxotyphasterol was demonstrated by a functional analysis of cytochrome P450 monooxygenases responsible for brassinosteroid biosynthesis. Thus, at least four pathways are involved in the biosynthesis of CS, and CS is further metabolized to BL by lactonization of the B ring.

Castasterone biosynthesis, plants, campesterol => castasterone (module M00371, complete in this genome)
1. Campesterol => 22alpha-Hydroxy-campesterol. Campesterol + Oxygen + [Reduced NADPH---hemoprotein reductase] <=> 22alpha-Hydroxy-campesterol + [Oxidized NADPH---hemoprotein reductase] + H2O (R07445, EC 1.14.14.178). Catalysed by steroid 22S-hydroxylase: 122073840, 122083658; steroid 22S-hydroxylase: 122078302, 122094194.
2. 22alpha-Hydroxy-campesterol => (22S)-22-Hydroxycampest-4-en-3-one. 22alpha-Hydroxy-campesterol + [Reduced NADPH---hemoprotein reductase] + Oxygen <=> (22S)-22-Hydroxycampest-4-en-3-one + [Oxidized NADPH---hemoprotein reductase] + 2 H2O (R07446, EC 1.14.19.79). Catalysed by 3beta,22alpha-dihydroxysteroid 3-dehydrogenase: 122093477.
3. (22S)-22-Hydroxycampest-4-en-3-one => 22alpha-Hydroxy-5alpha-campestan-3-one. (22S)-22-Hydroxycampest-4-en-3-one + NADPH + H+ <=> 22alpha-Hydroxy-5alpha-campestan-3-one + NADP+ (R07447, EC 1.3.1.22). Catalysed by steroid 5-alpha-reductase: 122081983.
4. 22alpha-Hydroxy-5alpha-campestan-3-one => 3-Dehydro-6-deoxoteasterone. 22alpha-Hydroxy-5alpha-campestan-3-one + [Reduced NADPH---hemoprotein reductase] + Oxygen <=> 3-Dehydro-6-deoxoteasterone + [Oxidized NADPH---hemoprotein reductase] + H2O (R07791, EC 1.14.14.147). Catalysed by 3-epi-6-deoxocathasterone 23-monooxygenase: 122074479; 3-epi-6-deoxocathasterone 23-monooxygenase: 122078744, 122089610.
5. 3-Dehydro-6-deoxoteasterone <=> 6-Deoxotyphasterol. Reaction R07473. No gene is listed for this step.
6. 6-Deoxotyphasterol => 6-Deoxocastasterone. 6-Deoxotyphasterol + NADPH + H+ + Oxygen <=> 6-Deoxocastasterone + NADP+ + H2O (R07474, EC 1.14.-.-). Catalysed by typhasterol/6-deoxotyphasterol 2alpha-hydroxylase: 122070984, 122077949, 122084035, 122088648, 122089235.
7. 6-Deoxocastasterone => 6alpha-Hydroxycastasterone. 6-Deoxocastasterone + Oxygen + [Reduced NADPH---hemoprotein reductase] <=> 6alpha-Hydroxycastasterone + H2O + [Oxidized NADPH---hemoprotein reductase] (R07450, EC 1.14.14.179). Catalysed by brassinosteroid 6-oxygenase: 122075756, 122078986.
8. 6alpha-Hydroxycastasterone => Castasterone. 6alpha-Hydroxycastasterone + Oxygen + [Reduced NADPH---hemoprotein reductase] <=> Castasterone + 2 H2O + [Oxidized NADPH---hemoprotein reductase] (R07451, EC 1.14.14.179). Catalysed by brassinosteroid 6-oxygenase: 122075756, 122078986.

Further reactions
- Campest-4-en-3-one => 5alpha-Campestan-3-one. Campest-4-en-3-one + NADPH + H+ <=> 5alpha-Campestan-3-one + NADP+ (R07429, EC 1.3.1.22). Catalysed by steroid 5-alpha-reductase: 122081983.
- 5alpha-Campestan-3-one => 22alpha-Hydroxy-5alpha-campestan-3-one. 5alpha-Campestan-3-one + Oxygen + [Reduced NADPH---hemoprotein reductase] <=> 22alpha-Hydroxy-5alpha-campestan-3-one + [Oxidized NADPH---hemoprotein reductase] + H2O (R07453, EC 1.14.14.178). Catalysed by steroid 22S-hydroxylase: 122073840, 122083658; steroid 22S-hydroxylase: 122078302, 122094194.
- 6-Deoxocathasterone => 6-Deoxoteasterone. 6-Deoxocathasterone + Oxygen <=> 6-Deoxoteasterone + H2O (R07448, EC 1.14.-.-). Catalysed by 3-epi-6-deoxocathasterone 23-monooxygenase: 122074479; 3-epi-6-deoxocathasterone 23-monooxygenase: 122078744, 122089610.
- 3-Dehydro-6-deoxoteasterone => 3-Dehydroteasterone. 3-Dehydro-6-deoxoteasterone + 2 Oxygen + 2 [Reduced NADPH---hemoprotein reductase] <=> 3-Dehydroteasterone + 3 H2O + 2 [Oxidized NADPH---hemoprotein reductase] (R07457, EC 1.14.14.179). Catalysed by brassinosteroid 6-oxygenase: 122075756, 122078986.
- Typhasterol => Castasterone. Typhasterol + NADPH + H+ + Oxygen <=> Castasterone + NADP+ + H2O (R07470, EC 1.14.-.-). Catalysed by typhasterol/6-deoxotyphasterol 2alpha-hydroxylase: 122070984, 122077949, 122084035, 122088648, 122089235.
- Brassinolide <=> 26-Hydroxybrassinolide (R09762, EC 1.14.-.-). Catalysed by PHYB activation tagged suppressor 1: 122074965, 122094193.
- Castasterone <=> 26-Hydroxycastasterone (R09761, EC 1.14.-.-). Catalysed by PHYB activation tagged suppressor 1: 122074965, 122094193.
- 6-Deoxoteasterone => Teasterone. 6-Deoxoteasterone + 2 Oxygen + 2 [Reduced NADPH---hemoprotein reductase] <=> Teasterone + 3 H2O + 2 [Oxidized NADPH---hemoprotein reductase] (R07455, EC 1.14.14.179). Catalysed by brassinosteroid 6-oxygenase: 122075756, 122078986.
- 6-Deoxoteasterone <=> 3-Dehydro-6-deoxoteasterone. 6-Deoxoteasterone + [Reduced NADPH---hemoprotein reductase] + Oxygen <=> 3-Dehydro-6-deoxoteasterone + [Oxidized NADPH---hemoprotein reductase] + 2 H2O (R12965, EC 1.14.19.79). Catalysed by 3beta,22alpha-dihydroxysteroid 3-dehydrogenase: 122093477.
- 3-epi-6-Deoxocathasterone => 6-Deoxotyphasterol. 3-epi-6-Deoxocathasterone + [Reduced NADPH---hemoprotein reductase] + Oxygen <=> 6-Deoxotyphasterol + [Oxidized NADPH---hemoprotein reductase] + H2O (R07792, EC 1.14.14.147). Catalysed by 3-epi-6-deoxocathasterone 23-monooxygenase: 122074479; 3-epi-6-deoxocathasterone 23-monooxygenase: 122078744, 122089610.
- 6-Deoxotyphasterol => Typhasterol. 6-Deoxotyphasterol + 2 Oxygen + 2 [Reduced NADPH---hemoprotein reductase] <=> Typhasterol + 3 H2O + 2 [Oxidized NADPH---hemoprotein reductase] (R07458, EC 1.14.14.179). Catalysed by brassinosteroid 6-oxygenase: 122075756, 122078986.
- Campestanol => 6-Deoxocathasterone. Campestanol + Oxygen + [Reduced NADPH---hemoprotein reductase] <=> 6-Deoxocathasterone + [Oxidized NADPH---hemoprotein reductase] + H2O (R07454, EC 1.14.14.178). Catalysed by steroid 22S-hydroxylase: 122073840, 122083658; steroid 22S-hydroxylase: 122078302, 122094194.
- 6-Oxocampestanol => Cathasterone. 6-Oxocampestanol + Oxygen + NADPH <=> Cathasterone + NADP+ + H2O (R07430, EC 1.14.13.-). Catalysed by steroid 22S-hydroxylase: 122073840, 122083658.
- Cathasterone => Teasterone. Cathasterone + Oxygen + Reduced acceptor <=> Teasterone + H2O + Acceptor (R07431, EC 1.14.-.-). Catalysed by 3-epi-6-deoxocathasterone 23-monooxygenase: 122074479; 3-epi-6-deoxocathasterone 23-monooxygenase: 122078744, 122089610.
- Campest-4-en-3-one => (22S)-22-Hydroxycampest-4-en-3-one. Campest-4-en-3-one + Oxygen + [Reduced NADPH---hemoprotein reductase] <=> (22S)-22-Hydroxycampest-4-en-3-one + [Oxidized NADPH---hemoprotein reductase] + H2O (R07452, EC 1.14.14.178). Catalysed by steroid 22S-hydroxylase: 122073840, 122083658; steroid 22S-hydroxylase: 122078302, 122094194.
- (22S)-22-Hydroxycampest-4-en-3-one => (22R,23R)-22,23-Dihydroxy-campest-4-en-3-one. (22S)-22-Hydroxycampest-4-en-3-one + [Reduced NADPH---hemoprotein reductase] + Oxygen <=> (22R,23R)-22,23-Dihydroxy-campest-4-en-3-one + [Oxidized NADPH---hemoprotein reductase] + H2O (R07787, EC 1.14.14.147). Catalysed by 3-epi-6-deoxocathasterone 23-monooxygenase: 122074479; 3-epi-6-deoxocathasterone 23-monooxygenase: 122078744, 122089610.
- 22alpha-Hydroxy-campesterol => (22R,23R)-22,23-Dihydroxycampesterol. 22alpha-Hydroxy-campesterol + [Reduced NADPH---hemoprotein reductase] + Oxygen <=> (22R,23R)-22,23-Dihydroxycampesterol + [Oxidized NADPH---hemoprotein reductase] + H2O (R07786, EC 1.14.14.147). Catalysed by 3-epi-6-deoxocathasterone 23-monooxygenase: 122074479; 3-epi-6-deoxocathasterone 23-monooxygenase: 122078744, 122089610.

Compounds on the reference map, across all species
Campesterol; Brassinolide; Campest-4-en-3beta-ol; Campest-4-en-3-one; 5alpha-Campestan-3-one; Campestanol; 6alpha-Hydroxycampestanol; 6-Oxocampestanol; Cathasterone; Teasterone; 3-Dehydroteasterone; Typhasterol; Castasterone; 22alpha-Hydroxy-campesterol; (22S)-22-Hydroxycampest-4-en-3-one; 22alpha-Hydroxy-5alpha-campestan-3-one; 6-Deoxocathasterone; 6-Deoxoteasterone; 3-Dehydro-6-deoxoteasterone; 6-Deoxotyphasterol; 6-Deoxocastasterone; 6alpha-Hydroxycastasterone; 3-epi-6-Deoxocathasterone; (22R,23R)-22,23-Dihydroxycampesterol; (22R,23R)-22,23-Dihydroxy-campest-4-en-3-one; 7-Oxateasterone; 7-Oxatyphasterol; 26-Hydroxycastasterone; 26-Hydroxybrassinolide

Modules complete in this genome
- Castasterone biosynthesis, plants, campesterol => castasterone (M00371)

Related pathways
- Steroid biosynthesis
